Organism: Clostridium manihotivorum. Proteins placed by automatic annotation (unreviewed entries).

Sub-pathway: phosphatidylglycerol from CDP-diacylglycerol
Step 1 of 2: CDP-diacylglycerol--glycerol-3-phosphate 1-phosphatidyltransferase (EC 2.7.8.5). Genes: pgsA (C1I91_16975, A0A410DVU4)
  a CDP-1,2-diacyl-sn-glycerol + sn-glycerol 3-phosphate = a 1,2-diacyl-sn-glycero-3-phospho-(1'-sn-glycero-3'-phosphate) + CMP + H(+) [RHEA:12593]

Not placed at a step:
Other members. Genes: C1I91_10865 (A0A410DSN3)

Pathway: phosphatidylglycerol biosynthesis (phospholipid metabolism) in Clostridium manihotivorum.
